Histidine Biosynthesis in Vitis vinifera

Organism: Vitis vinifera. PlantSEED functional roles with their genes and reactions; genes were assigned by protein similarity to curated Arabidopsis enzymes.

Histidinol-phosphate aminotransferase (EC 2.6.1.9)
  genes: GSVIVT01034496001
  2-Oxoglutarate + L-histidinol-phosphate <=> L-Glutamate + imidazole acetol-phosphate
  2-Oxoglutarate + L-Tyrosine <=> L-Glutamate + p-hydroxyphenylpyruvate
ATP phosphoribosyltransferase (EC 2.4.2.17)
  genes: GSVIVT01023275001
  ATP + H+ + PRPP => PPi + Phosphoribosyl-ATP
Phosphoribosyl-ATP pyrophosphatase (EC 3.6.1.31)
  genes: GSVIVT01032967001
  H2O + Phosphoribosyl-ATP => PPi + 2 H+ + Phosphoribosyl-AMP
Phosphoribosyl-AMP cyclohydrolase (EC 3.5.4.19)
  genes: GSVIVT01032967001
  H2O + Phosphoribosyl-AMP <=> phosphoribosylformiminoaicar-phosphate
Phosphoribosylformimino-5-aminoimidazole carboxamide ribotide isomerase (EC 5.3.1.16)
  genes: GSVIVT01033847001
  phosphoribosylformiminoaicar-phosphate <=> phosphoribulosylformimino-AICAR-phosphate
Imidazole glycerol phosphate synthase amidotransferase subunit (EC 2.4.2.-)
  genes: GSVIVT01037683001
  L-Glutamine + phosphoribulosylformimino-AICAR-phosphate => L-Glutamate + D-erythro-imidazol-glycerol-phosphate + AICAR
Imidazole glycerol phosphate synthase cyclase subunit (EC 4.1.3.-)
  genes: GSVIVT01037683001
  L-Glutamine + phosphoribulosylformimino-AICAR-phosphate => L-Glutamate + D-erythro-imidazol-glycerol-phosphate + AICAR
Imidazoleglycerol-phosphate dehydratase (EC 4.2.1.19)
  genes: GSVIVT01017973001
  D-erythro-imidazol-glycerol-phosphate => H2O + imidazole acetol-phosphate
Adenylosuccinate synthetase (EC 6.3.4.4)
  genes: GSVIVT01033324001
  GTP + L-Aspartate + IMP <=> Phosphate + GDP + 2 H+ + Adenylosuccinate
Histidinol-phosphatase [alternative form] (EC 3.1.3.15)
  genes: GSVIVT01023826001
  H2O + H+ + L-histidinol-phosphate => Phosphate + L-Histidinol
Histidinol dehydrogenase (EC 1.1.1.23)
  genes: GSVIVT01001692001
  H2O + NAD + L-Histidinal => NADH + 3 H+ + L-Histidine
  NAD + L-Histidinol <=> NADH + 3 H+ + L-Histidinal

Class: Amino acids; Energy

MetaCyc pathways covered: L-histidine biosynthesis